# Cell wall organisation > cell wall proteins > expansin activities

Organism: Solanum tuberosum
Source: MapMan bin assignment (PLAZA 5.0)

Cell wall organisation > cell wall proteins > expansin activities > alpha-class expansin (23):
- LOC102577442 (expansin-A6)
- LOC102577497 (expansin-A8)
- LOC102577499 (expansin-A11)
- LOC102577708 (expansin-A13)
- LOC102577814 (expansin-A6)
- LOC102577884 (expansin-A3)
- LOC102579630 (expansin-A10-like)
- LOC102580995 (expansin-A10)
- LOC102586448 (expansin-A11-like)
- LOC102587373 (expansin-A10-like)
- LOC102587708 (E3 ubiquitin-protein ligase RMA3-like)
- LOC102591713 (expansin-A7)
- LOC102593934 (expansin-A3-like)
- LOC102596629 (expansin-A15)
- LOC102600255 (expansin-A3-like)
- LOC102605779 (expansin-A1)
- PGSC0003DMG400011654
- PGSC0003DMG400012495
- PGSC0003DMG400023815
- PGSC0003DMG400024062
- PGSC0003DMG400024646
- PGSC0003DMG400024647
- PGSC0003DMG400024648

Cell wall organisation > cell wall proteins > expansin activities > alpha-like-class expansin (1):
- PGSC0003DMG400018635

Cell wall organisation > cell wall proteins > expansin activities > beta-class expansin (2):
LOC102598311, LOC102599581

Cell wall organisation > cell wall proteins > expansin activities > beta-like-class expansin (6):
- LOC102578252 (expansin-like B1)
- LOC102580120 (expansin-like B1)
- LOC102592278 (expansin-like B1)
- LOC102592623 (expansin-like B1)
- LOC102597814 (expansin-like B1)
- PGSC0003DMG400026590

Identifier: 21.4.2
Parent bin: Cell wall organisation > cell wall proteins
Child terms with annotated genes: Cell wall organisation > cell wall proteins > expansin activities > alpha-class expansin (23); Cell wall organisation > cell wall proteins > expansin activities > alpha-like-class expansin (1); Cell wall organisation > cell wall proteins > expansin activities > beta-class expansin (2); Cell wall organisation > cell wall proteins > expansin activities > beta-like-class expansin (6)
